One subsystem of Path2Models BMID000000141879, a genome-scale metabolic model of Psychrobacter cryohalolentis (strain K5): 57 reactions and 63 genes.
The model assigns no subsystems; reactions are grouped by the KEGG pathway of their KEGG reaction, so a group may be only a fragment of its pathway. Arrows are two-way because the pipeline did not curate directions.

1. ATP:UMP phosphotransferase, EC 2.7.4.14, 2.7.4.22, 2.7.4.25, 2.7.4.4
   UDP + ADP ⇌ ATP + UMP(2-)  (intracellular)
   Genes: pyrH [Pcryo_1714] or cmk [Pcryo_1674] or MetaCyc_GHE9_1749_MONOMER or MetaCyc_GHE9_1709_MONOMER

2. UMP:diphosphate phospho-alpha-D-ribosyltransferase, EC 2.4.2.9
   uracil + 5-phosphoribosyl diphosphate ⇌ diphosphate(3-) + UMP(2-)  (intracellular)
   Genes: upp [Pcryo_2263] or MetaCyc_GHE9_2312_MONOMER

3. Orotidine-5'-phosphate:diphosphate phospho-alpha-D-ribosyl-transferase, EC 2.4.2.10
   orotate + 5-phosphoribosyl diphosphate ⇌ diphosphate(3-) + orotidine 5'-phosphate(3-)  (intracellular)
   Genes: pyrE [Pcryo_2034] or MetaCyc_GHE9_2076_MONOMER

4. orotidine-5'-phosphate carboxy-lyase (UMP-forming), EC 4.1.1.23
   H(+) + orotidine 5'-phosphate(3-) ⇌ CO(2) + UMP(2-)  (intracellular)
   Genes: pyrF [Pcryo_1670] or MetaCyc_GHE9_1705_MONOMER

5. Uridine 5'-monophosphate phosphohydrolase, EC 3.1.3.1, 3.1.3.2, 3.1.3.25, 3.1.3.31, 3.1.3.5, 3.1.4.16
   H2O + UMP(2-) ⇌ uridine + phosphate  (intracellular)
   Genes: surE [Pcryo_0660] or PCRYO_RS11530 [Pcryo_2257]

6. GTP:uridine 5'-phosphotransferase, EC 2.7.1.48
   H(+) + uridine + GTP ⇌ H(+) + GDP(2-) + UMP(2-)  (intracellular)

7. GTP:cytidine 5'-phosphotransferase, EC 2.7.1.-, 2.7.1.48
   H(+) + cytidine + GTP ⇌ H(+) + GDP(2-) + CMP  (intracellular)

8. Uridine triphosphate pyrophosphohydrolase, EC 3.1.3.31, 3.1.4.1, 3.6.1.19, 3.6.1.23, 3.6.1.8, 3.6.1.9
   H(+) + diphosphate(3-) + UMP(2-) ⇌ UTP (3-) + H2O  (intracellular)
   Genes: rdgB [Pcryo_2232]

9. UTP:RNA uridylyltransferase, EC 2.7.7.48, 2.7.7.52, 2.7.7.6
   diphosphate(3-) + A 3'-phosphopolynucleotide ⇌ UTP (3-) + A 3'-phosphopolynucleotide  (intracellular)
   Genes: PCRYO_RS02640 [Pcryo_0509] or rpoZ [Pcryo_2004] or rpoC [Pcryo_2176] or rpoB [Pcryo_2177]

10. polyribonucleotide:phosphate uridylyltransferase, EC 2.7.7.8
   UDP + A 3'-phosphopolynucleotide ⇌ A 3'-phosphopolynucleotide + phosphate  (intracellular)
   Genes: pnp [Pcryo_0080]

11. CTP:RNA cytidylyltransferase (DNA-directed), EC 2.7.7.48, 2.7.7.6
   A 3'-phosphopolynucleotide + CTP(3-) ⇌ diphosphate(3-) + A 3'-phosphopolynucleotide  (intracellular)
   Genes: PCRYO_RS02640 [Pcryo_0509] or rpoZ [Pcryo_2004] or rpoC [Pcryo_2176] or rpoB [Pcryo_2177]

12. polyribonucleotide:phosphate cytidylyltransferase, EC 2.7.7.8
   CDP + A 3'-phosphopolynucleotide ⇌ A 3'-phosphopolynucleotide + phosphate  (intracellular)
   Genes: pnp [Pcryo_0080]

13. Deoxycytidine triphosphate:DNA deoxynucleotidyltransferase (DNA-directed), EC 2.7.7.7
   diphosphate(3-) + DNA ⇌ dCTP(3-) + DNA  (intracellular)
   Genes: dnaN [Pcryo_0004] or PCRYO_RS00255 [Pcryo_0050] or polA [Pcryo_0419] or PCRYO_RS02275 [Pcryo_0437] or holA [Pcryo_0564] or dnaQ [Pcryo_0855] or PCRYO_RS05485 [Pcryo_1065] or dnaE [Pcryo_1214] or dnaX [Pcryo_1407]

14. ATP:dCDP phosphotransferase, EC 2.7.4.6
   H(+) + ATP + dCDP ⇌ dCTP(3-) + ADP  (intracellular)
   Genes: ndk [Pcryo_0647] or MetaCyc_GHE9_671_MONOMER

15. dCTP aminohydrolase, EC 3.5.4.13, 3.5.4.14
   H(+) + H2O + dCTP(3-) ⇌ NH4(+) + dUTP(3-)  (intracellular)
   Genes: dcd [Pcryo_1588] or MetaCyc_GHE9_1620_MONOMER

16. dUTP nucleotidohydrolase, EC 3.6.1.19, 3.6.1.23
   H2O + dUTP(3-) ⇌ H(+) + diphosphate(3-) + dUMP  (intracellular)
   Genes: dut [Pcryo_0570] or rdgB [Pcryo_2232] or MetaCyc_GHE9_594_MONOMER

17. ATP:dUMP phosphotransferase, EC 2.7.4.14, 2.7.4.22, 2.7.4.25, 2.7.4.4, 2.7.4.9, 2.7.4.-
   dUDP + ADP ⇌ dUMP + ATP  (intracellular)
   Genes: tmk [Pcryo_0155]

18. 5,10-Methylenetetrahydrofolate:dUMP C-methyltransferase, EC 2.1.1.45
   (6R)-5,10-methylenetetrahydrofolate + dUMP ⇌ dTMP + dihydrofolate(2-)  (intracellular)
   Genes: PCRYO_RS11835 [Pcryo_2314] or MetaCyc_GHE9_2363_MONOMER

19. ATP:dTMP phosphotransferase, EC 2.7.4.12, 2.7.4.9
   dTDP + ADP ⇌ dTMP + ATP  (intracellular)
   Genes: tmk [Pcryo_0155] or MetaCyc_GHE9_158_MONOMER

20. Thymidylate 5'-phosphohydrolase, EC 3.1.3.35, 3.1.3.5
   H2O + dTMP ⇌ thymidine + phosphate  (intracellular)
   Genes: surE [Pcryo_0660] or PCRYO_RS11530 [Pcryo_2257]

21. ATP:thymidine 5'-phosphotransferase, EC 2.7.1.21
   H(+) + dTMP + ADP ⇌ ATP + thymidine  (intracellular)

22. thymidine:phosphate deoxy-alpha-D-ribosyltransferase, EC 2.4.2.2, 2.4.2.4
   thymidine + phosphate ⇌ thymine + 2-deoxy-alpha-D-ribose 1-phosphate(2-)  (intracellular)

23. dCMP aminohydrolase, EC 3.5.4.12, 3.5.4.14
   H(+) + H2O + dCMP(2-) ⇌ NH4(+) + dUMP  (intracellular)
   Genes: MetaCyc_GHE9_1710_MONOMER or MetaCyc_GHE9_2092_MONOMER

24. CTP aminohydrolase, EC 3.5.4.13
   H(+) + H2O + CTP(3-) ⇌ UTP (3-) + NH4(+)  (intracellular)
   Genes: dcd [Pcryo_1588]

25. UTP:ammonia ligase (ADP-forming), EC 6.3.4.2
   2 H(+) + CTP(3-) + ADP + phosphate ⇌ UTP (3-) + NH4(+) + ATP  (intracellular)
   Genes: PCRYO_RS09590 [Pcryo_1875]

26. Cytosine aminohydrolase, EC 3.5.4.1
   H(+) + H2O + cytosine ⇌ NH4(+) + uracil  (intracellular)

27. Cytidine aminohydrolase, EC 3.5.4.5
   H(+) + H2O + cytidine ⇌ NH4(+) + uridine  (intracellular)

28. Uridine:phosphate alpha-D-ribosyltransferase, EC 2.4.2.2, 2.4.2.3
   uridine + phosphate ⇌ uracil + alpha-D-ribose 1-phosphate(2-)  (intracellular)

29. uracil,FMNH2:oxygen oxidoreductase (uracil hydroxylating, ring-opening), EC 1.14.99.46
   H(+) + (Z)-3-ureidoacrylate peracid + flavin mononucleotide ⇌ uracil + FMNH2 + dioxygen  (intracellular)
   Genes: PCRYO_RS04665 [Pcryo_0903]

30. uracil hydro-lyase (adding D-ribose 5-phosphate;pseudouridine-5'-phosphate-forming), EC 3.2.-.-, 4.2.1.70
   H2O + pseudouridine 5'-phosphate(2-) ⇌ uracil + D-ribose 5-phosphate  (intracellular)
   Genes: MetaCyc_GHE9_78_MONOMER or MetaCyc_GHE9_1860_MONOMER or MetaCyc_GHE9_2013_MONOMER

31. ATP:uridine 5'-phosphotransferase, EC 2.7.1.48
   H(+) + ADP + UMP(2-) ⇌ uridine + ATP  (intracellular)

32. ATP:UDP phosphotransferase, EC 2.7.4.6
   H(+) + UDP + ATP ⇌ UTP (3-) + ADP  (intracellular)
   Genes: ndk [Pcryo_0647]

33. UTP:L-glutamine amido-ligase (ADP-forming), EC 6.3.4.2
   2 H(+) + CTP(3-) + ADP + L-glutamate + phosphate ⇌ UTP (3-) + H2O + ATP + L-glutamine zwitterion  (intracellular)
   Genes: PCRYO_RS09590 [Pcryo_1875] or MetaCyc_GHE9_1917_MONOMER

34. hydrogen-carbonate:L-glutamine amido-ligase (ADP-forming, carbamate-phosphorylating), EC 6.3.5.5
   H2O + 2 ATP + L-glutamine zwitterion + bicarbonate ⇌ 2 H(+) + carbamoyl phosphate(2-) + 2 ADP + L-glutamate + phosphate  (intracellular)
   Genes: carB [Pcryo_0829] or carA [Pcryo_0830] or MetaCyc_GHE9_352_MONOMER or MetaCyc_GHE9_858_MONOMER or MetaCyc_GHE9_859_MONOMER

35. carbamoyl-phosphate:L-aspartate carbamoyltransferase, EC 2.1.3.2
   H(+) + N-carbamoyl-L-aspartate(2-) + phosphate ⇌ carbamoyl phosphate(2-) + L-aspartate(1-)  (intracellular)
   Genes: PCRYO_RS02750 [Pcryo_0531] or MetaCyc_GHE9_548_MONOMER

36. UTP phosphohydrolase, EC 3.1.3.31, 3.1.3.8, 3.6.1.15, 3.6.1.28, 3.6.1.3, 3.6.1.39, 3.6.1.5, 3.6.1.6, 3.6.1.9, 3.6.3.44, 3.6.4.1, 3.6.4.12, 3.6.4.13, 3.6.4.2, 3.6.4.8, 3.6.4.9
   H(+) + H(+) + UDP + phosphate ⇌ UTP (3-) + H2O  (intracellular)

37. deoxythymidine triphosphate:DNA deoxynucleotidyltransferase (DNA-directed), EC 2.7.7.7
   diphosphate(3-) + DNA ⇌ dTTP(3-) + DNA  (intracellular)
   Genes: dnaN [Pcryo_0004] or PCRYO_RS00255 [Pcryo_0050] or polA [Pcryo_0419] or PCRYO_RS02275 [Pcryo_0437] or holA [Pcryo_0564] or dnaQ [Pcryo_0855] or PCRYO_RS05485 [Pcryo_1065] or dnaE [Pcryo_1214] or dnaX [Pcryo_1407]

38. ATP:dTDP phosphotransferase, EC 2.7.4.6
   H(+) + dTDP + ATP ⇌ dTTP(3-) + ADP  (intracellular)
   Genes: ndk [Pcryo_0647] or MetaCyc_GHE9_671_MONOMER

39. ATP:dUDP phosphotransferase, EC 2.7.4.6
   H(+) + ATP + dUDP ⇌ dUTP(3-) + ADP  (intracellular)
   Genes: ndk [Pcryo_0647] or MetaCyc_GHE9_671_MONOMER

40. UDP phosphohydrolase, EC 3.1.3.31, 3.6.1.15, 3.6.1.22, 3.6.1.42, 3.6.1.5, 3.6.1.6, 3.6.1.9, 3.6.4.9
   UDP + H2O ⇌ H(+) + UMP(2-) + phosphate  (intracellular)

41. (S)-dihydroorotate:fumarate oxidoreductase, EC 1.3.98.1
   orotate + succinate(2-) ⇌ (S)-dihydroorotate + fumarate(2-)  (intracellular)
   Genes: PCRYO_RS05665 [Pcryo_1101] or MetaCyc_GHE9_1131_MONOMER

42. (S)-dihydroorotate amidohydrolase, EC 3.5.2.3
   H2O + (S)-dihydroorotate ⇌ H(+) + N-carbamoyl-L-aspartate(2-)  (intracellular)
   Genes: PCRYO_RS02755 [Pcryo_0532] or pyrC [Pcryo_1865] or MetaCyc_GHE9_1906_MONOMER

43. (S)-dihydroorotate:quinone oxidoreductase, EC 1.3.5.2
   orotate + a quinol ⇌ a quinone + (S)-dihydroorotate  (intracellular)
   Genes: PCRYO_RS05665 [Pcryo_1101]

44. (S)-dihydroorotate:NAD+ oxidoreductase, EC 1.3.1.14, 1.3.3.2, 1.3.99.11
   H(+) + NADH(2-) + orotate ⇌ (S)-dihydroorotate + NAD(+)  (intracellular)
   Genes: PCRYO_RS05665 [Pcryo_1101]

45. Cytidine-5'-monophosphate phosphohydrolase, EC 3.1.3.1, 3.1.3.2, 3.1.3.5
   H2O + CMP ⇌ cytidine + phosphate  (intracellular)
   Genes: surE [Pcryo_0660] or PCRYO_RS11530 [Pcryo_2257]

46. ATP:cytidine 5'-phosphotransferase, EC 2.7.1.-, 2.7.1.48, 2.7.1.76
   H(+) + CMP + ADP ⇌ ATP + cytidine  (intracellular)

47. ATP:pseudouridine 5'-phosphotransferase, EC 2.7.1.83
   H(+) + pseudouridine 5'-phosphate(2-) + ADP ⇌ ATP + pseudouridine  (intracellular)

48. 2'-Deoxyuridine 5'-diphosphate:oxidized-thioredoxin 2'-oxidoreductase, EC 1.17.4.1
   thioredoxin + UDP ⇌ thioredoxin disulfide + H2O + dUDP  (intracellular)
   Genes: nrdB [Pcryo_1117] or nrdA [Pcryo_1122] or MetaCyc_GHE9_1147_MONOMER or MetaCyc_GHE9_1152_MONOMER

49. NADPH:oxidized-thioredoxin oxidoreductase, EC 1.6.4.5, 1.8.1.9
   H(+) + thioredoxin disulfide + NADPH ⇌ thioredoxin + NADP(+)  (intracellular)
   Genes: trxB [Pcryo_0429] or MetaCyc_GHE9_444_MONOMER

50. 2'-Deoxycytidine diphosphate:oxidized-thioredoxin 2'-oxidoreductase, EC 1.17.4.1
   thioredoxin + CDP ⇌ thioredoxin disulfide + H2O + dCDP  (intracellular)
   Genes: nrdB [Pcryo_1117] or nrdA [Pcryo_1122]

51. ATP:dCMP phosphotransferase, EC 2.7.4.14, 2.7.4.25, 2.7.4.-
   dCDP + ADP ⇌ dCMP(2-) + ATP  (intracellular)
   Genes: cmk [Pcryo_1674] or MetaCyc_GHE9_1709_MONOMER

52. 2'-Deoxycytidine 5'-monophosphate phosphohydrolase, EC 3.1.3.-, 3.1.3.5
   H2O + dCMP(2-) ⇌ 2'-deoxycytidine + phosphate  (intracellular)
   Genes: surE [Pcryo_0660] or PCRYO_RS11530 [Pcryo_2257]

53. dCDP nucleotidohydrolase, EC 3.6.1.12, 3.6.1.15, 3.6.1.19, 3.6.1.6, 3.6.1.9
   H2O + dCDP ⇌ H(+) + dCMP(2-) + phosphate  (intracellular)
   Genes: cmk [Pcryo_1674]

54. ATP:CDP phosphotransferase, EC 2.7.4.3, 2.7.4.6
   H(+) + CDP + ATP ⇌ CTP(3-) + ADP  (intracellular)
   Genes: ndk [Pcryo_0647] or MetaCyc_GHE9_671_MONOMER

55. CTP phosphohydrolase, EC 3.1.3.2, 3.1.3.8, 3.1.4.16, 3.1.4.37, 3.6.1.15, 3.6.1.28, 3.6.1.3, 3.6.1.5, 3.6.1.6, 3.6.1.9, 3.6.3.44, 3.6.4.1, 3.6.4.12, 3.6.4.13, 3.6.4.2, 3.6.4.8, 3.6.4.9
   H2O + CTP(3-) ⇌ H(+) + CDP + phosphate  (intracellular)

56. ATP:CMP phosphotransferase, EC 2.7.4.14, 2.7.4.25, 2.7.4.3
   CDP + ADP ⇌ ATP + CMP  (intracellular)
   Genes: cmk [Pcryo_1674] or MetaCyc_GHE9_1709_MONOMER

57. CDP phosphohydrolase, EC 3.1.3.2, 3.1.3.31, 3.1.4.16, 3.1.4.37, 3.6.1.15, 3.6.1.5, 3.6.1.6, 3.6.1.9, 3.6.4.9
   H2O + CDP ⇌ H(+) + CMP + phosphate  (intracellular)

Subsystem: Pyrimidine metabolism